A KEGG organism pathway
Organism: Leishmania orientalis (Eukaryotes > Protists > Euglenozoa > Kinetoplasts)
Genes are placed on KEGG's reference pathway by orthology. The organism may not use every step.

Interactions and regulation (reference wiring, genes placed by orthology):
* LSCM4_03516 is linked to LSCM4_01315 (relation type not given).
* LSCM4_01315 is linked to LSCM4_05927 (relation type not given).

Genes:
* LSCM4_02582 (92358543): isocitrate dehydrogenase [K00031; EC 1.1.1.42]
* LSCM4_06576 (92362427): isocitrate dehydrogenase [K00031; EC 1.1.1.42]
* LSCM4_00871 (92356873): glyceronephosphate O-acyltransferase [K00649; EC 2.3.1.42]
* LSCM4_01930 (92357903): alkyldihydroxyacetonephosphate synthase [K00803; EC 2.5.1.26]
* LSCM4_03141 (92359091): mevalonate kinase [K00869; EC 2.7.1.36]
* LSCM4_06334 (92362191): malonyl-CoA decarboxylase [K01578; EC 4.1.1.9]
* LSCM4_07873 (92363684): long-chain-fatty-acid---CoA ligase [K01897; EC 6.2.1.3]
* LSCM4_08220 (92364024): long-chain-fatty-acid---CoA ligase [K01897; EC 6.2.1.3]
* LSCM4_08346 (92364149): long-chain-fatty-acid---CoA ligase [K01897; EC 6.2.1.3]
* LSCM4_08348 (92364151): long-chain-fatty-acid---CoA ligase [K01897; EC 6.2.1.3]
* LSCM4_08349 (92364152): long-chain-fatty-acid---CoA ligase [K01897; EC 6.2.1.3]
* LSCM4_08350 (92364153): long-chain-fatty-acid---CoA ligase [K01897; EC 6.2.1.3]
* LSCM4_02197 (92358165): superoxide dismutase, Fe-Mn family [K04564; EC 1.15.1.1]
* LSCM4_02731 (92358688): superoxide dismutase, Fe-Mn family [K04564; EC 1.15.1.1]
* LSCM4_02859 (92358813): superoxide dismutase, Fe-Mn family [K04564; EC 1.15.1.1]
* LSCM4_02860 (92358814): superoxide dismutase, Fe-Mn family [K04564; EC 1.15.1.1]
* LSCM4_02949 (92358903): superoxide dismutase, Fe-Mn family [K04564; EC 1.15.1.1]
* LSCM4_07362 (92363191): superoxide dismutase, Fe-Mn family [K04564; EC 1.15.1.1]
* LSCM4_02507 (92358469): ATP-binding cassette, subfamily D (ALD), member 3 [K05677; EC 7.6.2.4]
* LSCM4_04583 (92360500): peroxin-2 [K06664; EC 2.3.2.27, 2.3.2.36]
* LSCM4_01517 (92357500): peroxin-19 [K13337]
* LSCM4_03516 (92359449): peroxin-7 [K13341]
* LSCM4_01315 (92357305): peroxin-5 [K13342]
* LSCM4_05927 (92361791): peroxin-14 [K13343]
* LSCM4_06498 (92362350): peroxin-12 [K13345]
* LSCM4_04590 (92360507): peroxin-10 [K13346; EC 2.3.2.27]
* LSCM4_05248 (92361132): peroxisomal membrane protein 4 [K13350]
* LSCM4_05458 (92361332): alcohol-forming fatty acyl-CoA reductase [K13356; EC 1.2.1.84]

This pathway is Peroxisome - Leishmania orientalis.
KEGG pathway loi04146
Class: Cellular Processes > Transport and catabolism
